Energy Metabolism in Magnetococcus marinus MC 1
Subsystem of EMBL GEMs Magnetococcus marinus MC 1, a genome-scale metabolic model of Magnetococcus marinus MC 1. It holds 6 reactions and 9 genes.
The model file names no subsystems; reactions are grouped by the subsystem or pathway that their identifiers have in BiGG, VMH, KEGG or MetaCyc, so a group may be only a fragment of its pathway.

reaction | equation | compartment | EC | gene rule | PMID
Quinon:iron(III) oxidoreductase | 2 Fe3+ [extracellular space] + Ubiquinol [cytosol] -> 2 Fe2+ [extracellular space] + 2 H+ [extracellular space] + Ubiquinone [cytosol] | several | - | - | -
NADH dehydrogenase | 3 H+ [cytosol] + NADH [cytosol] + Ubiquinone [cytosol] -> NAD+ [cytosol] + 2 H+ [extracellular space] + Ubiquinol [cytosol] | several | - | WP_011711750.1 or WP_011713828.1 or WP_011713829.1 or WP_011713830.1 or WP_011713832.1 | -
Cytochrome-c oxidase (2 protons translocated) periplasm | 4 H+ [cytosol] + 0.5 O2 [cytosol] + 2 Ferrocytochrome C [cytosol] -> H2O [cytosol] + 2 H+ [periplasm] + 2 Ferricytochrome c [cytosol] | several | 1.9.3.1 | - | -
Cytochrome b Cytochrome c electron transfer | Ferrocytochrome c C42H53FeN8O6S2 + Ferricytochrome c <-> Ferricytochrome b + Ferrocytochrome C | cytosol | - | WP_011714146.1 | -
Cytochrome b Menaquinone oxidoreductase | Menaquinol 8 [cytosol] + 2 Ferricytochrome b [cytosol] -> Menaquinone 8 [cytosol] + 2 H+ [periplasm] + 2 Ferrocytochrome c C42H53FeN8O6S2 [cytosol] | several | - | WP_011712554.1 | -
Hydrogenase (menaquinone8: 2 protons) | 2 H+ [cytosol] + H2 [cytosol] + Menaquinone 8 [cytosol] -> Menaquinol 8 [cytosol] + 2 H+ [extracellular space] | several | - | WP_011714122.1 and WP_011714125.1 | -

Genes: WP_011714146.1, WP_011712554.1, WP_011714122.1, WP_011714125.1, WP_011711750.1, WP_011713828.1, WP_011713829.1, WP_011713830.1, WP_011713832.1